MapMan bin: Polyamine metabolism > putrescine biosynthesis
Species: Triticum turgidum
Database: MapMan bin assignment (PLAZA 5.0)
Identifier: 8.1
Parent bin: Polyamine metabolism
Child terms with annotated genes: Polyamine metabolism > putrescine biosynthesis > plastidial/nuclear pathway (9); Polyamine metabolism > putrescine biosynthesis > cytosolic pathway (5)

Polyamine metabolism > putrescine biosynthesis > plastidial/nuclear pathway (9):
TRITD2Av1G200840 TRITD2Bv1G164400 TRITD3Bv1G014150 TRITD4Av1G243920 TRITD5Av1G009760 TRITD5Av1G137220 TRITD5Bv1G007820 TRITD5Bv1G091560 TRITD7Av1G017940

Polyamine metabolism > putrescine biosynthesis > cytosolic pathway (5):
TRITD7Bv1G023190, TRITD5Av1G175030, TRITD5Av1G187550, TRITD5Bv1G165560, TRITD5Bv1G177230
